Pathway: Sphingolipid metabolism - Arachidicoccus ginsenosidimutans
KEGG pathway arb00600
Organism: Arachidicoccus ginsenosidimutans (Prokaryotes > Bacteria > Bacteroidota > Arachidicoccus)
Derived from the reference map by orthology, which does not show that the pathway is active here.
Only part of this genome's gene assignments is listed here.
Class: Metabolism > Lipid metabolism

Ceramide biosynthesis (module M00094, partly present)
(1) Palmitoyl-CoA + L-Serine => 3-Dehydrosphinganine. Palmitoyl-CoA + L-Serine <=> 3-Dehydrosphinganine + CoA + CO2 (R01281, EC 2.3.1.50). Catalysed by serine palmitoyltransferase: A9P82_14985.
(2) 3-Dehydrosphinganine => Sphinganine. Reaction R02978.
(3) Sphinganine => Dihydroceramide. Reaction R06517.
(4) Dihydroceramide => N-Acylsphingosine. Dihydroceramide + 2 Ferrocytochrome b5 + Oxygen + 2 H+ <=> N-Acylsphingosine + 2 Ferricytochrome b5 + 2 H2O (R06519, EC 1.14.19.17). Catalysed by sphingolipid 4-desaturase/C4-monooxygenase: A9P82_08610.

Further reactions
* Digalactosylceramide => Galactosylceramide. Digalactosylceramide + H2O <=> Galactosylceramide + D-Galactose (R04019, EC 3.2.1.22). Catalysed by alpha-galactosidase: A9P82_02800, A9P82_02845, A9P82_02880, A9P82_02920, A9P82_04630.
* Glucosylceramide => N-Acylsphingosine. Glucosylceramide + H2O <=> D-Glucose + N-Acylsphingosine (R01498, EC 3.2.1.45). Catalysed by glucosylceramidase: A9P82_07945.
* Lactosylceramide => Glucosylceramide. Lactosylceramide + H2O <=> Glucosylceramide + D-Galactose (R03355, EC 3.2.1.23). Catalysed by beta-galactosidase: A9P82_04320, A9P82_07125, A9P82_10160, A9P82_14820.
* Gangliotriaosylceramide-II3 sulfate => Lactosylceramide sulfate. Gangliotriaosylceramide-II3 sulfate + H2O <=> Lactosylceramide sulfate + N-Acetyl-D-galactosamine (R12963, EC 3.2.1.52). Catalysed by hexosaminidase: A9P82_11715, A9P82_13080.
* Globoside => alpha-D-Galactosyl-(1->4)-beta-D-galactosyl-(1->4)-beta-D-glucosyl-(1<->1)-ceramide. alpha-D-Galactosyl-(1->4)-beta-D-galactosyl-(1->4)-beta-D-glucosyl-(1<->1)-ceramide + N-Acetyl-D-galactosamine <=> Globoside + H2O (R04184, EC 3.2.1.52). Catalysed by hexosaminidase: A9P82_11715, A9P82_13080.
* alpha-D-Galactosyl-(1->4)-beta-D-galactosyl-(1->4)-beta-D-glucosyl-(1<->1)-ceramide => Lactosylceramide. alpha-D-Galactosyl-(1->4)-beta-D-galactosyl-(1->4)-beta-D-glucosyl-(1<->1)-ceramide + H2O <=> D-Galactose + Lactosylceramide (R03618, EC 3.2.1.22). Catalysed by alpha-galactosidase: A9P82_02800, A9P82_02845, A9P82_02880, A9P82_02920, A9P82_04630.
* N-Acetyl-D-galactosaminyl-(N-acetylneuraminyl)-D-galactosyl-D-glucosylceramide => GM3. N-Acetyl-D-galactosaminyl-(N-acetylneuraminyl)-D-galactosyl-D-glucosylceramide + H2O <=> GM3 + N-Acetyl-D-galactosamine (R04586, EC 3.2.1.52). Catalysed by hexosaminidase: A9P82_11715, A9P82_13080.
* GA2 => Lactosylceramide. GA2 + H2O <=> Lactosylceramide + N-Acetyl-D-galactosamine (R03492, EC 3.2.1.52). Catalysed by hexosaminidase: A9P82_11715, A9P82_13080.
* D-Glucosylsphingosine => Sphingosine. D-Glucosylsphingosine + H2O <=> D-Glucose + Sphingosine (R13178, EC 3.2.1.45). Catalysed by glucosylceramidase: A9P82_07945.
